Organism: Synechocystis PCC 6803, genome GCF_000009725.1 (Cyanobacteriota); 8 of 12 orthologous groups of one pathway present.

- ribA, GTP cyclohydrolase II (COG0807; EC 3.5.4.25): SGL_RS10240 (WP_014407109.1, 556 aa)
  GTP + 4 H2O = 2,5-diamino-6-hydroxy-4-(5-phosphoribosylamino)-pyrimidine + formate + 2 phosphate + 3 H(+)
- ArfB, 2-amino-5-formylamino-6-ribosylaminopyrimidin-4-one 5'-monophosphate deformylase (COG1402; EC 3.5.1.102): SGL_RS15575 (WP_010873836.1, 244 aa), SGL_RS18295 (WP_010874340.1, 273 aa)
  2-amino-5-formylamino-6-(5-phospho-D-ribosylamino)pyrimidin-4(3H)-one + H2O = 2,5-diamino-6-(1-D-ribosylamino)pyrimidin-4(3H)-one 5'-phosphate + formate + H(+)
- RibD1, Diaminohydroxyphosphoribosylaminopyrimidine deaminase (COG0117; EC 3.5.4.26): SGL_RS13965 (WP_010873522.1, 368 aa)
  2,5-diamino-6-hydroxy-4-(5-phosphoribosylamino)-pyrimidine + H2O + H(+) = 5-amino-6-(5-phospho-D-ribosylamino)uracil + NH4(+)
- RibD2, 5-amino-6-(5-phosphoribosylamino)uracil reductase (COG1985; EC 1.1.1.193): SGL_RS13965 (WP_010873522.1, 368 aa)
  5-amino-6-(5-phospho-D-ribitylamino)uracil + NADP(+) = 5-amino-6-(5-phospho-D-ribosylamino)uracil + NADPH + H(+)
- RibB, 3,4-dihydroxy-2-butanone 4-phosphate synthase (COG0108; EC 4.1.99.12): SGL_RS10240 (WP_014407109.1, 556 aa)
  D-ribulose 5-phosphate = (2S)-2-hydroxy-3-oxobutyl phosphate + formate + H(+)
- RibE, 6,7-dimethyl-8-ribityllumazine synthase (COG0054; EC 2.5.1.78): SGL_RS06985 (WP_010872197.1, 164 aa)
  (2S)-2-hydroxy-3-oxobutyl phosphate + 5-amino-6-(D-ribitylamino)uracil = 6,7-dimethyl-8-(1-D-ribityl)lumazine + phosphate + 2 H2O + H(+)
- RibC, Riboflavin synthase (COG0307; EC 2.5.1.9): SGL_RS12575 (WP_010873257.1, 226 aa)
  2 6,7-dimethyl-8-(1-D-ribityl)lumazine + H(+) = 5-amino-6-(D-ribitylamino)uracil + riboflavin
- RibF1, FAD synthase (COG0196; EC 2.7.7.2): SGL_RS07670 (WP_010872326.1, 313 aa)
  FMN + ATP + H(+) = FAD + diphosphate
Not found in this genome: gch3 (COG2429), RibCA (COG1731), RifK (COG1339), RibL (COG0615)

Pathway or system: Riboflavin/FAD biosynthesis.
